Pathway: DNA replication - Parasaccharibacter sp. TMW 2.1888
KEGG pathway parz03030
Organism: Parasaccharibacter sp. TMW 2.1888 (Prokaryotes > Bacteria > Alphaproteobacteria > Parasaccharibacter)
Derived from the reference map by orthology, which does not show that the pathway is active here.
Class: Genetic Information Processing > Replication and repair

Genes
  dnaQ (DTQ13_00435): DNA polymerase III subunit epsilon [K02342; EC 2.7.7.7]
  DTQ13_08700: 3'-5' exonuclease [K02342; EC 2.7.7.7]
  DTQ13_00665: DNA polymerase III subunit alpha [K02337; EC 2.7.7.7]
  DTQ13_03190: DNA polymerase III subunit gamma/tau [K02343; EC 2.7.7.7]
  DTQ13_00485: DNA polymerase III subunit delta' [K02341; EC 2.7.7.7]
  DTQ13_02165: DNA polymerase III subunit delta [K02340; EC 2.7.7.7]
  DTQ13_01690: DNA polymerase III subunit chi [K02339; EC 2.7.7.7]
  DTQ13_00010: DNA polymerase III subunit beta [K02338; EC 2.7.7.7]
  DTQ13_05520: replicative DNA helicase [K02314; EC 5.6.2.3]
  DTQ13_01760: DNA primase [K02316; EC 2.7.7.101]
  ssb (DTQ13_03665): single-stranded DNA-binding protein [K03111]
  ssb (DTQ13_08640): single-stranded DNA-binding protein [K03111]
  DTQ13_01170: ribonuclease HI [K03469; EC 3.1.26.4]
  DTQ13_01870: ribonuclease HII [K03470; EC 3.1.26.4]
  DTQ13_07075: DNA polymerase I [K02335; EC 2.7.7.7]
  DTQ13_01100: NAD-dependent DNA ligase LigA [K01972; EC 6.5.1.2]
